Organism: Rhizobium azibense. Proteins placed by automatic annotation (unreviewed entries).

Sub-pathway: N-formimidoyl-L-glutamate from L-histidine
Step 1 of 3: histidine ammonia-lyase (EC 4.3.1.3). Genes: hutH (EV130_10671, A0A4R3RSX0)
  L-histidine = trans-urocanate + NH4(+) [RHEA:21232]
Step 2 of 3: urocanate hydratase (EC 4.2.1.49). Genes: hutU (EV130_10672, A0A4R3QRG3), EV130_104278 (A0A4R3RRD8)
  4-imidazolone-5-propanoate = trans-urocanate + H2O [RHEA:13101]
Step 3 of 3: imidazolonepropionase (EC 3.5.2.7). Genes: hutI (EV130_10670, A0A4R3QTD2)
  4-imidazolone-5-propanoate + H2O = N-formimidoyl-L-glutamate [RHEA:23660]

Pathway: L-histidine degradation into L-glutamate (amino-acid degradation) in Rhizobium azibense.
